Peptidoglycan biosynthesis in Streptomyces violaceoruber

Class: Cell wall biogenesis. Proteins placed by automatic annotation (unreviewed entries).

Member: D-alanine--D-alanine ligase (EC 6.3.2.4). Genes: ddl (B1H20_26455, A0A1V0UH31)
  2 D-alanine + ATP = D-alanyl-D-alanine + ADP + phosphate + H(+) [RHEA:11224]
Member: UDP-N-acetylmuramate dehydrogenase (EC 1.3.1.98). Genes: murB (B1H20_21525, A0A1V0UEI5)
  UDP-N-acetyl-alpha-D-muramate + NADP(+) = UDP-N-acetyl-3-O-(1-carboxyvinyl)-alpha-D-glucosamine + NADPH + H(+) [RHEA:12248]
Member: UDP-N-acetylmuramoyl-L-alanine--D-glutamate ligase (EC 6.3.2.9). Genes: murD (B1H20_07325, A0A1V0U7Y1)
  UDP-N-acetyl-alpha-D-muramoyl-L-alanine + D-glutamate + ATP = UDP-N-acetyl-alpha-D-muramoyl-L-alanyl-D-glutamate + ADP + phosphate + H(+) [RHEA:16429]
Member: UDP-N-acetylglucosamine 1-carboxyvinyltransferase (EC 2.5.1.7). Genes: murA (B1H20_11885, A0A1V0U9U7)
  phosphoenolpyruvate + UDP-N-acetyl-alpha-D-glucosamine = UDP-N-acetyl-3-O-(1-carboxyvinyl)-alpha-D-glucosamine + phosphate [RHEA:18681]
Member: UDP-N-acetylmuramate--L-alanine ligase (EC 6.3.2.8). Genes: murC (B1H20_28685, A0A1V0UJ38)
  UDP-N-acetyl-alpha-D-muramate + L-alanine + ATP = UDP-N-acetyl-alpha-D-muramoyl-L-alanine + ADP + phosphate + H(+) [RHEA:23372]
Member: UDP-N-acetylmuramoyl-L-alanyl-D-glutamate--2,6-diaminopimelate ligase (EC 6.3.2.13). Genes: murE (B1H20_03550, A0A1V0U5N7), murE (B1H20_07340, A0A1V0U7Q2)
  UDP-N-acetyl-alpha-D-muramoyl-L-alanyl-D-glutamate + meso-2,6-diaminopimelate + ATP = UDP-N-acetyl-alpha-D-muramoyl-L-alanyl-gamma-D-glutamyl-meso-2,6-diaminopimelate + ADP + phosphate + H(+) [RHEA:23676]
Member: UDP-N-acetylmuramoyl-tripeptide--D-alanyl-D-alanine ligase (EC 6.3.2.10). Genes: murF (B1H20_07335, A0A1V0U8B0)
  D-alanyl-D-alanine + UDP-N-acetyl-alpha-D-muramoyl-L-alanyl-gamma-D-glutamyl-meso-2,6-diaminopimelate + ATP = UDP-N-acetyl-alpha-D-muramoyl-L-alanyl-gamma-D-glutamyl-meso-2,6-diaminopimeloyl-D-alanyl-D-alanine + ADP + phosphate + H(+) [RHEA:28374]
Member: phospho-N-acetylmuramoyl-pentapeptide-transferase (EC 2.7.8.13). Genes: mraY (B1H20_07330, A0A1V0U803)
  UDP-N-acetyl-alpha-D-muramoyl-L-alanyl-gamma-D-glutamyl-meso-2,6-diaminopimeloyl-D-alanyl-D-alanine + di-trans,octa-cis-undecaprenyl phosphate = di-trans,octa-cis-undecaprenyl diphospho-N-acetyl-alpha-D-muramoyl-L-alanyl-D-glutamyl-meso-2,6-diaminopimeloyl-D-alanyl-D-alanine + UMP [RHEA:28386]
Member: undecaprenyldiphospho-muramoylpentapeptide beta-N-acetylglucosaminyltransferase (EC 2.4.1.227). Genes: murG (B1H20_07315, A0A1V0U7K7)
  di-trans,octa-cis-undecaprenyl diphospho-N-acetyl-alpha-D-muramoyl-L-alanyl-D-glutamyl-meso-2,6-diaminopimeloyl-D-alanyl-D-alanine + UDP-N-acetyl-alpha-D-glucosamine = di-trans,octa-cis-undecaprenyl diphospho-[N-acetyl-alpha-D-glucosaminyl-(1->4)]-N-acetyl-alpha-D-muramoyl-L-alanyl-D-glutamyl-meso-2,6-diaminopimeloyl-D-alanyl-D-alanine + UDP + H(+) [RHEA:31227]
Member: lipid II isoglutaminyl synthase (glutamine-hydrolyzing) (EC 6.3.5.13); glutaminase (EC 3.5.1.2). Genes: gatD (B1H20_02995, A0A1V0U634)
  beta-D-GlcNAc-(1->4)-Mur2Ac(oyl-L-Ala-gamma-D-Glu-L-Lys-D-Ala-D-Ala)-di-trans,octa-cis-undecaprenyl diphosphate + L-glutamine + ATP + H2O = beta-D-GlcNAc-(1->4)-Mur2Ac(oyl-L-Ala-D-isoglutaminyl-L-Lys-D-Ala-D-Ala)-di-trans,octa-cis-undecaprenyl diphosphate + L-glutamate + ADP + phosphate + H(+) [RHEA:57928]
  L-glutamine + H2O = L-glutamate + NH4(+) [RHEA:15889]
Member: lipid II isoglutaminyl synthase (glutamine-hydrolyzing) (EC 6.3.5.13). Genes: murT (B1H20_02990, A0A1V0U5P1)
  beta-D-GlcNAc-(1->4)-Mur2Ac(oyl-L-Ala-gamma-D-Glu-L-Lys-D-Ala-D-Ala)-di-trans,octa-cis-undecaprenyl diphosphate + L-glutamine + ATP + H2O = beta-D-GlcNAc-(1->4)-Mur2Ac(oyl-L-Ala-D-isoglutaminyl-L-Lys-D-Ala-D-Ala)-di-trans,octa-cis-undecaprenyl diphosphate + L-glutamate + ADP + phosphate + H(+) [RHEA:57928]
  beta-D-GlcNAc-(1->4)-Mur2Ac(oyl-L-Ala-gamma-D-O-P-Glu-L-Lys-D-Ala-D-Ala)-di-trans,octa-cis-undecaprenyl diphosphate + NH4(+) = beta-D-GlcNAc-(1->4)-Mur2Ac(oyl-L-Ala-D-isoglutaminyl-L-Lys-D-Ala-D-Ala)-di-trans,octa-cis-undecaprenyl diphosphate + phosphate + H(+) [RHEA:57932]
  beta-D-GlcNAc-(1->4)-Mur2Ac(oyl-L-Ala-gamma-D-Glu-L-Lys-D-Ala-D-Ala)-di-trans,octa-cis-undecaprenyl diphosphate + ATP = beta-D-GlcNAc-(1->4)-Mur2Ac(oyl-L-Ala-gamma-D-O-P-Glu-L-Lys-D-Ala-D-Ala)-di-trans,octa-cis-undecaprenyl diphosphate + ADP [RHEA:59488]
Other members. Genes: B1H20_22825 (A0A1V0UF74), B1H20_22710 (A0A1V0UFL1), B1H20_23015 (A0A1V0UFN0), B1H20_25655 (A0A1V0UGW8), B1H20_25650 (A0A1V0UH44), B1H20_07645 (A0A1V0ULV4)
